phosphopantothenate biosynthesis I

Organism: Escherichia coli Nissle 1917
Source: ECOL316435-WGSCyc 22.0 (computationally predicted pathway/genome database)

Identifier: PANTO-PWY
Synonyms: vitamin B5 biosynthesis
Pathway class: Phosphopantothenate Biosynthesis
Part of: pantothenate and coenzyme A biosynthesis I
Linked pathways: 3-methyl-2-oxobutanoate -> valine biosynthesis; L-valine -> valine biosynthesis; D-4'-phosphopantothenate -> coenzyme A biosynthesis; β-alanine -> β Alanine Biosynthesis
Evidence: computational

Steps:
1. 5,10-methylenetetrahydrofolate + 3-methyl-2-oxobutanoate + H2O => 2-dehydropantoate + tetrahydrofolate (EC 2.1.2.11; 3-CH3-2-OXOBUTANOATE-OH-CH3-XFER-RXN)
   enzyme: 3-methyl-2-oxobutanoate hydroxymethyltransferase, encoded by GNBM-3722
2. H+ + 2-dehydropantoate + NADPH => (R)-pantoate + NADP+ (EC 1.1.1.169; 2-DEHYDROPANTOATE-REDUCT-RXN)
   enzyme: 2-dehydropantoate 2-reductase, encoded by GNBM-1543
3. β-alanine + (R)-pantoate + ATP => H+ + (R)-pantothenate + diphosphate + AMP (EC 6.3.2.1; PANTOATE-BETA-ALANINE-LIG-RXN)
   enzyme: Pantoate--beta-alanine ligase, encoded by GNBM-3723
4. (R)-pantothenate + ATP => H+ + D-4'-phosphopantothenate + ADP (EC 2.7.1.33; PANTOTHENATE-KIN-RXN)
   enzyme: Pantothenate kinase, encoded by GNBM-4847

Genes (4): GNBM-3722, GNBM-1543, GNBM-3723, GNBM-4847
